Path2Models BMID000000140835: Citrate cycle (TCA cycle)
Organism: Zea mays
25 reactions and 70 genes.
The model assigns no subsystems; reactions are grouped by the KEGG pathway of their KEGG reaction, so a group may be only a fragment of its pathway. Arrows are two-way because the pipeline did not curate directions.

1. oxalosuccinate carboxy-lyase (2-oxoglutarate-forming) (MNXR5404_i), EC 1.1.1.41, 1.1.1.42, 4.1.1.-
   H(+) + oxalatosuccinate(3-) <=> CO(2) + 2-oxoglutarate  (intracellular)
   Genes: LOC100191657 or LOC100217128 or LOC100272371 or LOC100274592 or LOC100191841 or LOC100272953 or LOC100274026 or LOC100283574 or LOC100272953

2. R00621 (MNXR59171_i), EC 1.2.4.2
   2 H(+) + 2-oxoglutarate + Thiamine diphosphate <=> CO(2) + 3-Carboxy-1-hydroxypropyl-ThPP  (intracellular)
   Genes: LOC100383412 or LOC100383579

3. R03316 (MNXR59473_i), EC 1.2.4.2
   [Dihydrolipoyllysine-residue succinyltransferase] S-succinyldihydrolipoyllysine + Thiamine diphosphate <=> 3-Carboxy-1-hydroxypropyl-ThPP + Enzyme N6-(lipoyl)lysine  (intracellular)
   Genes: LOC100383412 or LOC100383579

4. R03270 (MNXR59470_i), EC 1.2.4.1
   H(+) + [Dihydrolipoyllysine-residue acetyltransferase] S-acetyldihydrolipoyllysine + Thiamine diphosphate <=> 2-Hydroxyethyl-ThPP + Enzyme N6-(lipoyl)lysine  (intracellular)
   Genes: LOC100272256 or LOC100272834 or LOC100282233 or LOC100283889 or LOC100284103 or LOC541705 or LOC542483 or LOC542607 or LOC100192900 or LOC100274483 or LOC100284493 or LOC100383599 or LOC100501719 or LOC541781 or LOC541919 or LOC542376 or LOC542651

5. pyruvate:thiamin diphosphate acetaldehydetransferase (decarboxylating) (MNXR59103_i), EC 1.2.4.1, 2.2.1.6, 4.1.1.1
   H(+) + H(+) + pyruvate + Thiamine diphosphate <=> CO(2) + 2-Hydroxyethyl-ThPP  (intracellular)
   Genes: LOC541919 or LOC542376 or LOC542651 or LOC100272256 or LOC100272834 or LOC100282233 or LOC100283889 or LOC100284103 or LOC541705 or LOC542483 or LOC542607 or LOC100274341 or LOC100279727 or LOC100284799 or LOC100285396 or LOC100192900 or LOC100274483 or LOC100284493 or LOC100383599 or LOC100501719 or LOC541781

6. ATP:oxaloacetate carboxy-lyase (transphosphorylating;phosphoenolpyruvate-forming) (MNXR4383_i), EC 4.1.1.49
   CO(2) + ADP + phosphoenolpyruvate <=> ATP + oxaloacetate  (intracellular)
   Genes: LOC100279748 or LOC541622 or LOC542372 or LOC542372 or LOC542393 or LOC542479

7. acetyl-CoA:oxaloacetate C-acetyltransferase [(pro-S)-carboxymethyl-forming, ADP-phosphorylating] (MNXR389_i), EC 2.3.3.8, 4.1.3.6
   CoA + citrate + ATP <=> acetyl-CoA(4-) + oxaloacetate + ADP + phosphate  (intracellular)
   Genes: LOC100273868 or LOC100282948 or LOC100381760 or LOC100194338 or 100274406 or LOC100279573

8. acetyl-CoA:enzyme N6-(dihydrolipoyl)lysine S-acetyltransferase (MNXR15075_i), EC 2.3.1.12
   dihydrolipoylprotein + acetyl-CoA(4-) <=> CoA + [Dihydrolipoyllysine-residue acetyltransferase] S-acetyldihydrolipoyllysine  (intracellular)
   Genes: LOC100192900 or LOC100274483 or LOC100284493 or LOC541781 or LOC100272256 or LOC100272834 or LOC100282233 or LOC100283889 or LOC100284103 or LOC100383599 or LOC100501719 or LOC541705 or LOC541919 or LOC542376 or LOC542483 or LOC542607 or LOC542651

9. acetyl-CoA:oxaloacetate C-acetyltransferase (thioester-hydrolysing) (MNXR1298_i), EC 2.3.3.1, 2.3.3.3, 4.1.3.7
   H2O + acetyl-CoA(4-) + oxaloacetate <=> H(+) + CoA + citrate  (intracellular)
   Genes: LOC100194338 or 100274406 or LOC100279573 or LOC100273868 or LOC100282948 or LOC100381760

10. citrate hydro-lyase (cis-aconitate-forming) (MNXR443_i), EC 4.2.1.3, 4.2.1.4
   H2O + cis-aconitate(3-) <=> citrate  (intracellular)
   Genes: LOC100281040 or LOC100304315

11. pyruvate:ferredoxin 2-oxidoreductase (CoA-acetylating) (MNXR56605_i), EC 1.2.7.-, 1.2.7.1
   H(+) + CO(2) + reduced ferredoxin + acetyl-CoA(4-) <=> CoA + oxidized ferredoxin + pyruvate  (intracellular)
   Genes: LOC100192900 or LOC100272256 or LOC100272834 or LOC100274483 or LOC100282233 or LOC100283889 or LOC100284103 or LOC100284493 or LOC100383599 or LOC100501719 or LOC541705 or LOC541781 or LOC542483 or LOC542607

12. 2-oxoglutarate:ferredoxin oxidoreductase (decarboxylating) (MNXR3972_i), EC 1.2.7.3
   2 H(+) + CO(2) + 2 reduced ferredoxin + succinyl-CoA(5-) <=> CoA + 2 oxidized ferredoxin + 2-oxoglutarate  (intracellular)
   Genes: LOC100280624 or LOC100284269 or LOC100383412 or LOC100383579 or LOC100383599 or LOC100501719

13. Isocitrate:NAD+ oxidoreductase (decarboxylating) (MNXR31728_i), EC 1.1.1.286, 1.1.1.41
   NAD(+) + isocitrate(3-) <=> NADH(2-) + CO(2) + 2-oxoglutarate  (intracellular)
   Genes: LOC100191841 or LOC100272953 or LOC100274026 or LOC100283574 or LOC100272953 or LOC100191657 or LOC100217128 or LOC100272371 or LOC100274592

14. GTP:oxaloacetate carboxy-lyase (adding GTP;phosphoenolpyruvate-forming) (MNXR55831_i), EC 4.1.1.32
   H(+) + oxaloacetate + GTP <=> CO(2) + GDP(2-) + phosphoenolpyruvate  (intracellular)
   Genes: LOC542372 or LOC100279748 or LOC541622 or LOC542372 or LOC542393 or LOC542479

15. ITP:oxaloacetate carboxy-lyase (adding ITP; phosphoenolpyruvate-forming) (MNXR57656_i), EC 4.1.1.32, 4.1.1.49
   H(+) + CO(2) + phosphoenolpyruvate + IDP <=> ITP(3-) + oxaloacetate  (intracellular)
   Genes: LOC542372 or LOC100279748 or LOC541622 or LOC542372 or LOC542393 or LOC542479

16. Succinate:CoA ligase (IDP-forming) (MNXR59181_i), EC 6.2.1.4
   H(+) + phosphate + IDP + succinyl-CoA(5-) <=> CoA + succinate(2-) + ITP(3-)  (intracellular)
   Genes: LOC100216609 or 100273271 or LOC100283329 or LOC100284286 or LOC100284826

17. Succinate:CoA ligase (ADP-forming) (MNXR4958_i), EC 6.2.1.4, 6.2.1.5
   ADP + phosphate + succinyl-CoA(5-) <=> CoA + succinate(2-) + ATP  (intracellular)
   Genes: LOC100216609 or 100273271 or LOC100283329 or LOC100284286 or LOC100284826

18. Succinate:CoA ligase (GDP-forming) (MNXR55927_i), EC 6.2.1.4
   H(+) + CoA + succinate(2-) + GTP <=> GDP(2-) + phosphate + succinyl-CoA(5-)  (intracellular)
   Genes: LOC100216609 or 100273271 or LOC100283329 or LOC100284286 or LOC100284826

19. succinyl-CoA:enzyme N6-(dihydrolipoyl)lysine S-succinyltransferase (MNXR15076_i), EC 2.3.1.61
   dihydrolipoylprotein + succinyl-CoA(5-) <=> CoA + [Dihydrolipoyllysine-residue succinyltransferase] S-succinyldihydrolipoyllysine  (intracellular)
   Genes: LOC100280624 or LOC100284269 or LOC100383412 or LOC100383579 or LOC100383599 or LOC100501719

20. Succinate:ubiquinone oxidoreductase (MNXR35686_i), EC 1.3.5.1
   succinate(2-) + Ubiquinone <=> Ubiquinol + fumarate(2-)  (intracellular)
   Genes: LOC100216648 or LOC100279930 or LOC100280324 or LOC100281355 or LOC100502233

21. (S)-malate hydro-lyase (fumarate-forming) (MNXR2338_i), EC 4.2.1.2
   H2O + fumarate(2-) <=> (S)-malate  (intracellular)
   Genes: LOC100279871

22. (S)-malate:NAD+ oxidoreductase (MNXR3464_i), EC 1.1.1.299, 1.1.1.37, 1.1.1.38
   H(+) + NADH(2-) + oxaloacetate <=> NAD(+) + (S)-malate  (intracellular)
   Genes: LOC100193491 or LOC100193663 or LOC100193743 or LOC100272900 or LOC100273428 or LOC100274264 or LOC100280767 or LOC100282134 or LOC542598

23. enzyme N6-(dihydrolipoyl)lysine:NAD+ oxidoreductase (MNXR60456_i), EC 1.8.1.4
   H(+) + NADH(2-) + Enzyme N6-(lipoyl)lysine <=> dihydrolipoylprotein + NAD(+)  (intracellular)
   Genes: LOC100383599 or LOC100501719 or LOC100280624 or LOC100284269 or LOC100383412 or LOC100383579 or LOC100191513 or LOC100273293 or 100273630 or LOC100283617 or LOC100273293 or LOC100192900 or LOC100272256 or LOC100272834 or LOC100274483 or LOC100282233 or LOC100283889 or LOC100284103 or LOC100284493 or LOC541705 or LOC541781 or LOC541919 or LOC542376 or LOC542483 or LOC542607 or LOC542651

24. Isocitrate:NADP+ oxidoreductase (MNXR35657_i), EC 1.1.1.42
   H(+) + oxalatosuccinate(3-) + NADPH <=> NADP(+) + isocitrate(3-)  (intracellular)
   Genes: LOC100191657 or LOC100217128 or LOC100272371 or LOC100274592 or LOC100191841 or LOC100272953 or LOC100274026 or LOC100283574 or LOC100272953

25. isocitrate hydro-lyase (cis-aconitate-forming) (MNXR30609_i), EC 4.2.1.3
   H2O + cis-aconitate(3-) <=> isocitrate(3-)  (intracellular)
   Genes: LOC100281040 or LOC100304315

Genes: LOC541919, LOC542376, LOC542651, LOC100272256, LOC100272834, LOC100282233, LOC100283889, LOC100284103, LOC541705, LOC542483, LOC542607, LOC100274341, LOC100279727, LOC100284799, LOC100285396, LOC100192900, LOC100274483, LOC100284493, LOC100383599, LOC100501719, LOC541781, LOC100280624, LOC100284269, LOC100383412, LOC100383579, LOC100191513, LOC100273293, 100273630, LOC100283617, LOC100279748, LOC541622, LOC542372, LOC542393, LOC542479, LOC100216609, 100273271, LOC100283329, LOC100284286, LOC100284826, LOC100191657, LOC100217128, LOC100272371, LOC100274592, LOC100191841, LOC100272953, LOC100274026, LOC100283574, LOC100273868, LOC100282948, LOC100381760, LOC100194338, 100274406, LOC100279573, LOC100216648, LOC100279930, LOC100280324, LOC100281355, LOC100502233, LOC100279871, LOC100281040, LOC100304315, LOC100193491, LOC100193663, LOC100193743, LOC100272900, LOC100273428, LOC100274264, LOC100280767, LOC100282134, LOC542598